MapMan bin: Lipid metabolism > lipid trafficking > endoplasmic reticulum-plastid lipid transfer > lipid trafficking cofactor (TGD5)
Species: Davidia involucrata
Database: MapMan bin assignment (PLAZA 5.0)
Identifier: 5.8.2.4
Parent bin: Lipid metabolism > lipid trafficking > endoplasmic reticulum-plastid lipid transfer

Genes assigned to this bin (1):
- Dinv44983
